ADP-L-glycero-beta-D-manno-heptose biosynthesis in Cronobacter sakazakii ATCC BAA-894

Class: Nucleotide-sugar biosynthesis. Proteins placed by automatic annotation (unreviewed entries).

Sub-pathway: ADP-L-glycero-beta-D-manno-heptose from D-glycero-beta-D-manno-heptose 7-phosphate
Step 2 of 4: D-glycero-beta-D-manno-heptose 1,7-bisphosphate 7-phosphatase (EC 3.1.3.82). Genes: ESA_03138 (A7MI27)
  D-glycero-beta-D-manno-heptose 1,7-bisphosphate + H2O = D-glycero-beta-D-manno-heptose 1-phosphate + phosphate [RHEA:28518]
